Heme biosynthesis in Cenarchaeum symbiosum A

Genome GCA_000200715.1 (Nitrososphaerota); 7 of 14 orthologous groups present.

- GlnS, Glutamyl-tRNA synthetase (COG0008; EC 6.1.1.17): CENSYa_1618 (ABK78237.1, 562 aa)
  tRNA(Glu) + L-glutamate + ATP = L-glutamyl-tRNA(Glu) + AMP + diphosphate
- HemA, Glutamyl-tRNA reductase (COG0373; EC 1.2.1.70): CENSYa_1403 (ABK78025.1, 417 aa), CENSYa_1657 (ABK78275.1, 356 aa)
  (S)-4-amino-5-oxopentanoate + tRNA(Glu) + NADP(+) = L-glutamyl-tRNA(Glu) + NADPH + H(+)
- HemL, Glutamate-1-semialdehyde aminotransferase (COG0001; EC 5.4.3.8): CENSYa_1168 (ABK77793.1, 434 aa), CENSYa_1357 (ABK77980.1, 456 aa)
  (S)-4-amino-5-oxopentanoate = 5-aminolevulinate
- HemB, Delta-aminolevulinic acid dehydratase (porphobilinogen synthase) (COG0113; EC 4.2.1.24): CENSYa_1402 (ABK78024.1, 329 aa)
  2 5-aminolevulinate = porphobilinogen + 2 H2O + H(+)
- HemC, Porphobilinogen deaminase (COG0181; EC 2.5.1.61): CENSYa_1356 (ABK77979.1, 311 aa)
  4 porphobilinogen + H2O = hydroxymethylbilane + 4 NH4(+)
- HemD, Uroporphyrinogen-III synthase (COG1587; EC 4.2.1.75): CENSYa_1354 (ABK77977.1, 259 aa)
  hydroxymethylbilane = uroporphyrinogen III + H2O
- CysG2, Siroheme synthase (precorrin-2 oxidase/ferrochelatase domain) (COG1648; EC 1.3.1.76): CENSYa_1404 (ABK78026.1, 217 aa)
  precorrin-2 + NAD(+) = sirohydrochlorin + NADH + 2 H(+)
Not found in this genome: HemE (COG0407), HemF (COG0408), HemN (COG0635), FldA (COG0716), HemY (COG1232), HemJ (COG1981), HemH (COG0276)
